Porphyrin metabolism - Chelativorans sp. AA-79
KEGG pathway chea00860
Organism: Chelativorans sp. AA-79 (Prokaryotes > Bacteria > Alphaproteobacteria > Chelativorans)
Derived from the reference map by orthology, which does not show that the pathway is active here.
Class: Metabolism > Metabolism of cofactors and vitamins

## Heme biosynthesis, plants and bacteria, glutamate => heme (module M00121, partly present)
1) L-Glutamate => L-Glutamyl-tRNA(Glu). tRNA(Glu) + L-Glutamate + ATP <=> L-Glutamyl-tRNA(Glu) + Diphosphate + AMP (R05578, EC 6.1.1.17). Catalysed by glutamyl-tRNA synthetase: gltX (PVE73_11950), gltX (PVE73_13435).
2) L-Glutamyl-tRNA(Glu) => (S)-4-Amino-5-oxopentanoate. Reaction R04109. No gene is listed for this step.
3) (S)-4-Amino-5-oxopentanoate => 5-Aminolevulinate. Reaction R02272. No gene is listed for this step.
4) 5-Aminolevulinate => Porphobilinogen. 2 5-Aminolevulinate <=> Porphobilinogen + 2 H2O (R00036, EC 4.2.1.24). Catalysed by porphobilinogen synthase: hemB (PVE73_15220).
5) Porphobilinogen => Hydroxymethylbilane. 4 Porphobilinogen + H2O <=> Hydroxymethylbilane + 4 Ammonia (R00084, EC 2.5.1.61). Catalysed by hydroxymethylbilane synthase: hemC (PVE73_03085).
6) Hydroxymethylbilane => Uroporphyrinogen III. Hydroxymethylbilane <=> Uroporphyrinogen III + H2O (R03165, EC 4.2.1.75). Catalysed by uroporphyrinogen-III synthase: PVE73_03090.
7) Uroporphyrinogen III => Coproporphyrinogen III. Uroporphyrinogen III <=> Coproporphyrinogen III + 4 CO2 (R03197, EC 4.1.1.37). Catalysed by uroporphyrinogen decarboxylase: hemE (PVE73_01150).
8) Coproporphyrinogen III => Protoporphyrinogen IX. Coproporphyrinogen III + Oxygen <=> Protoporphyrinogen IX + 2 CO2 + 2 H2O (R03220, EC 1.3.3.3). Catalysed by coproporphyrinogen III oxidase: hemF (PVE73_17675). Alternatively: Coproporphyrinogen III + 2 S-Adenosyl-L-methionine <=> Protoporphyrinogen IX + 2 CO2 + 2 L-Methionine + 2 5'-Deoxyadenosine (R06895, EC 1.3.98.3). Catalysed by oxygen-independent coproporphyrinogen III oxidase: hemN (PVE73_21210).
9) Protoporphyrinogen IX => Protoporphyrin. Protoporphyrinogen IX + 3 Acceptor <=> Protoporphyrin + 3 Reduced acceptor (R12605, EC 1.3.99.-). Catalysed by protoporphyrinogen IX oxidase: PVE73_08230, hemJ (PVE73_01155).
10) Protoporphyrin => Heme. Protoporphyrin + Fe2+ <=> Heme + 2 H+ (R00310, EC 4.98.1.1). Catalysed by protoporphyrin/coproporphyrin ferrochelatase: hemH (PVE73_05235).

## Siroheme biosynthesis, glutamyl-tRNA => siroheme (module M00846, partly present)
1) L-Glutamyl-tRNA(Glu) => (S)-4-Amino-5-oxopentanoate. Reaction R04109. No gene is listed for this step.
2) (S)-4-Amino-5-oxopentanoate => 5-Aminolevulinate. Reaction R02272. No gene is listed for this step.
3) 5-Aminolevulinate => Porphobilinogen. Reaction R00036 (hemB), as in step 4 of module M00121.
4) Porphobilinogen => Hydroxymethylbilane. Reaction R00084 (hemC), as in step 5 of module M00121.
5) Hydroxymethylbilane => Uroporphyrinogen III. Reaction R03165 (PVE73_03090), as in step 6 of module M00121.
6) Uroporphyrinogen III => Precorrin 2. 2 S-Adenosyl-L-methionine + Uroporphyrinogen III <=> 2 S-Adenosyl-L-homocysteine + Precorrin 2 (R03194, EC 2.1.1.107). Catalysed by uroporphyrin-III C-methyltransferase / precorrin-2 dehydrogenase / sirohydrochlorin ferrochelatase: cysG (PVE73_25460).
7) Precorrin 2 => Sirohydrochlorin. Precorrin 2 + NAD+ <=> Sirohydrochlorin + NADH + H+ (R03947, EC 1.3.1.76). Catalysed by uroporphyrin-III C-methyltransferase / precorrin-2 dehydrogenase / sirohydrochlorin ferrochelatase: cysG.
8) Sirohydrochlorin => Siroheme. Siroheme + 2 H+ <=> Fe2+ + Sirohydrochlorin (R02864, EC 4.99.1.4). Catalysed by uroporphyrin-III C-methyltransferase / precorrin-2 dehydrogenase / sirohydrochlorin ferrochelatase: cysG.

## Further reactions
Hydrogenobyrinate a,c diamide => Cob(II)yrinate a,c diamide. Hydrogenobyrinate a,c diamide + Cobalt ion + ATP + H2O <=> Cob(II)yrinate a,c diamide + Orthophosphate + ADP + H+ (R05227, EC 6.6.1.2). Catalysed by cobaltochelatase CobS: cobS (PVE73_03660); cobaltochelatase CobT: cobT (PVE73_03650).
Cob(II)yrinate a,c diamide => Adenosyl cobyrinate a,c diamide. 2 ATP + 2 Cob(II)yrinate a,c diamide + [Reduced NADPH---hemoprotein reductase] <=> 2 Triphosphate + 2 Adenosyl cobyrinate a,c diamide + [Oxidized NADPH---hemoprotein reductase] (R12184, EC 2.5.1.17). Catalysed by cob(I)alamin adenosyltransferase: PVE73_03830.
Adenosyl cobyrinate a,c diamide => Adenosyl cobyrinate hexaamide. Adenosyl cobyrinate a,c diamide + 4 L-Glutamine + 4 ATP + 4 H2O <=> Adenosyl cobyrinate hexaamide + 4 L-Glutamate + 4 Orthophosphate + 4 ADP (R05225, EC 6.3.5.10). Catalysed by adenosylcobyric acid synthase: PVE73_11150.
Dimethylbenzimidazole => N1-(5-Phospho-alpha-D-ribosyl)-5,6-dimethylbenzimidazole. Nicotinate D-ribonucleotide + Dimethylbenzimidazole <=> Nicotinate + N1-(5-Phospho-alpha-D-ribosyl)-5,6-dimethylbenzimidazole + H+ (R04148, EC 2.4.2.21). Catalysed by nicotinate-nucleotide--dimethylbenzimidazole phosphoribosyltransferase: PVE73_13990.
Coproporphyrin III => Fe-coproporphyrin III. Fe-coproporphyrin III + 2 H+ <=> Coproporphyrin III + Fe2+ (R11329, EC 4.99.1.9). Catalysed by protoporphyrin/coproporphyrin ferrochelatase: hemH.
Glycine => 5-Aminolevulinate. Succinyl-CoA + Glycine <=> 5-Aminolevulinate + CoA + CO2 (R00830, EC 2.3.1.37). Catalysed by 5-aminolevulinate synthase: hemA (PVE73_23305).
Cob(II)yrinate a,c diamide => Cob(I)yrinate a,c diamide. 2 Cob(II)yrinate a,c diamide + Reduced FMN <=> 2 Cob(I)yrinate a,c diamide + FMN + 2 H+ (R05218, EC 1.16.8.-). Catalysed by cob(II)yrinic acid a,c-diamide reductase: PVE73_12415.
Cob(I)yrinate a,c diamide => Adenosyl cobyrinate a,c diamide. Cob(I)yrinate a,c diamide + ATP <=> Adenosyl cobyrinate a,c diamide + Triphosphate (R05220, EC 2.5.1.17). Catalysed by cob(I)alamin adenosyltransferase: PVE73_03830.
Uroporphyrinogen I => Coproporphyrinogen I. Uroporphyrinogen I <=> Coproporphyrinogen I + 4 CO2 (R04972, EC 4.1.1.37). Catalysed by uroporphyrinogen decarboxylase: hemE.
Fe2+ => Fe3+. Oxygen + 4 Fe2+ + 4 H+ <=> 4 Fe3+ + 2 H2O (R00078, EC 1.16.3.1). Catalysed by bacterioferritin: bfr (PVE73_00295).
Heme => Heme O. Heme + H2O + trans,trans-Farnesyl diphosphate <=> Heme O + Diphosphate (R07411, EC 2.5.1.141). Catalysed by heme o synthase: PVE73_17225.
Heme O => Heme A. Heme O + H2O + 2 Acceptor <=> Heme A + 2 Reduced acceptor (R07412, EC 1.17.99.9). Catalysed by heme a synthase: PVE73_12065.
Heme => Biliverdin-IX-delta + Fe2+. Heme + 3 Reduced acceptor + 3 Oxygen <=> Biliverdin-IX-delta + CO + Fe2+ + 3 Acceptor + 3 H2O (R11816, EC 1.14.99.58). Catalysed by heme oxygenase (biliverdin-IX-beta and delta-forming): PVE73_20985; heme oxygenase (biliverdin-IX-beta and delta-forming): PVE73_17900.
Heme => Biliverdin-IX-beta + Fe2+. Heme + 3 Reduced acceptor + 3 Oxygen <=> Biliverdin-IX-beta + CO + Fe2+ + 3 Acceptor + 3 H2O (R11817, EC 1.14.99.58). Catalysed by heme oxygenase (biliverdin-IX-beta and delta-forming): PVE73_20985; heme oxygenase (biliverdin-IX-beta and delta-forming): PVE73_17900.
Cob(I)alamin => Cobamide coenzyme. ATP + Cob(I)alamin <=> Triphosphate + Cobamide coenzyme (R01492, EC 2.5.1.17). Catalysed by cob(I)alamin adenosyltransferase: PVE73_03830.
Cobinamide => Adenosyl cobinamide. ATP + Cobinamide <=> Triphosphate + Adenosyl cobinamide (R07268, EC 2.5.1.17). Catalysed by cob(I)alamin adenosyltransferase: PVE73_03830.
